L-kynurenine degradation in Roseivirga spongicola

Class: Amino-acid degradation. Proteins placed by automatic annotation (unreviewed entries).

Sub-pathway: L-alanine and anthranilate from L-kynurenine
Step 1 of 1: kynureninase (EC 3.7.1.3). Genes: kynU (AWW68_01085, A0A150XFD9)
  L-kynurenine + H2O = anthranilate + L-alanine + H(+) [RHEA:16813]
  3-hydroxy-L-kynurenine + H2O = 3-hydroxyanthranilate + L-alanine + H(+) [RHEA:25143]
